Taurine and hypotaurine metabolism - Sphingomonas sp. KC8
KEGG pathway spkc00430
Organism: Sphingomonas sp. KC8 (Prokaryotes > Bacteria > Alphaproteobacteria > Sphingomonas)
Derived from the reference map by orthology, which does not show that the pathway is active here.
Class: Metabolism > Metabolism of other amino acids

[Reactions]
* L-Glutamate => 2-Oxoglutarate. L-Glutamate + NAD+ + H2O <=> 2-Oxoglutarate + Ammonia + NADH + H+ (R00243, EC 1.4.1.2). Catalysed by glutamate dehydrogenase: KC8_10435.
* Taurine => 5-L-Glutamyl-taurine. (5-L-Glutamyl)-peptide + Taurine <=> Peptide + 5-L-Glutamyl-taurine (R01687, EC 2.3.2.2). Catalysed by gamma-glutamyltranspeptidase / glutathione hydrolase: KC8_04735, KC8_11595.
* L-Alanine <=> Pyruvate. L-Alanine + NAD+ + H2O <=> Pyruvate + Ammonia + NADH + H+ (R00396, EC 1.4.1.1). Catalysed by alanine dehydrogenase: KC8_02020.

[Compounds on the reference map, across all species]
Pyruvate; Acetyl-CoA; L-Glutamate; 2-Oxoglutarate; Acetate; L-Alanine; Acetaldehyde; Sulfite; L-Cysteine; Acetyl phosphate; Taurine; L-Cysteate; Hypotaurine; Sulfoacetaldehyde; 3-Sulfino-L-alanine; Cysteamine; Taurocyamine; N-Phosphotaurocyamine; Taurocholate; 2-Hydroxyethanesulfonate; 5-L-Glutamyl-taurine; Aminoacetaldehyde; Sulfoacetate; Sulfoacetyl-CoA

[Related pathways]
* Cysteine and methionine metabolism; Cyanoamino acid metabolism; Glutathione metabolism; Pyruvate metabolism; Sulfur metabolism
